Ligand-dependent caspase activation

Organism: Danio rerio
Source: Reactome R-DRE-140534; GO: positive regulation of endopeptidase activity (GO:0010950)

Inferred computationally, by protein orthology, from the curated human pathway; names of forms and residue numbers follow that pathway's proteins.

References, PMID: 14644197, 20308068, 12620239, 19851329, 12620240

Parent pathway: Caspase activation via extrinsic apoptotic signalling pathway
Contains the pathways:
- Regulation by c-FLIP
- Dimerization of procaspase-8

Participating genes (sub-pathways included) (10): A0A0R4IJE4, A0A8M9PY87, F1QD95, casp10, fadd, faslg, ripk1l, tnfsf10, tradd, traf2b